L-lysine degradation via saccharopine pathway in Psychrobacter aquaticus CMS 56

Class: Amino-acid degradation. Proteins placed by automatic annotation (unreviewed entries).

Sub-pathway: glutaryl-CoA from L-lysine
Step 6 of 6: dihydrolipoyllysine-residue succinyltransferase (EC 2.3.1.61). Genes: M917_1435 (U4TB42)
  N(6)-[(R)-dihydrolipoyl]-L-lysyl-[protein] + succinyl-CoA = N(6)-[(R)-S(8)-succinyldihydrolipoyl]-L-lysyl-[protein] + CoA [RHEA:15213]
